One subsystem of EMBL GEMs Acidiphilium multivorum AIU301, a genome-scale metabolic model of Acidiphilium multivorum AIU301: 41 reactions and 18 genes.
The model file names no subsystems; reactions are grouped by the subsystem or pathway that their identifiers have in BiGG, VMH, KEGG or MetaCyc, so a group may be only a fragment of its pathway.

- D-Arabinose 5-phosphate + H2O + Phosphoenolpyruvate => 3-Deoxy-D-manno-octulosonate 8-phosphate + Phosphate in the cytosol. 3-deoxy -D-manno-octulosonic -acid 8-phosphate synthase (EC 2.5.1.55), encoded by WP_007424661.1.
- H2O + 3-Deoxy-D-manno-octulosonate 8-phosphate => 3-Deoxy-D-manno-2-octulosonate + Phosphate in the cytosol. 3-deoxy-manno-octulosonate-8-phosphatase (EC 3.1.3.45), no gene assigned.
- CTP + 3-Deoxy-D-manno-2-octulosonate => CMP-3-deoxy-D-manno-octulosonate + Diphosphate in the cytosol. 3-deoxy-manno-octulosonate cytidylyltransferase (EC 2.7.7.38), encoded by WP_007423153.1.
- CMP-3-deoxy-D-manno-octulosonate + 2,3,2'3'-Tetrakis(beta-hydroxymyristoyl)-D-glucosaminyl-1,6-beta-D-glucosamine 1,4'-bisphosphate => CMP + H+ + KDO-lipid IV(A) in the cytosol. 3-deoxy-D-manno-octulosonic acid transferase (EC 2.4.99.12), encoded by WP_013639861.1.
- CMP-3-deoxy-D-manno-octulosonate + KDO-lipid IV(A) => CMP + H+ + KDO(2)-lipid IV(A) in the cytosol. 3-deoxy-D-manno-octulosonic acid transferase (EC 2.4.99.13), encoded by WP_013639861.1.
- Dodecanoyl-ACP (n-C12:0ACP) + KDO(2)-lipid IV(A) => Acyl carrier protein + KDO(2)-lipid IV(A) with laurate in the cytosol. Endotoxin Synthesis (lauroyl transferase) (EC 2.3.1.241), encoded by WP_007423147.1.
- (R)-3-Hydroxytetradecanoyl-[acyl-carrier protein] + UDP-N-acetyl-D-glucosamine <=> Acyl carrier protein + UDP-3-O-(3-hydroxytetradecanoyl)-N-acetylglucosamine in the cytosol. UDP-N-acetylglucosamine acyltransferase (EC 2.3.1.129), encoded by WP_007423397.1 or (WP_007422686.1 and WP_007423397.1).
- H2O + UDP-3-O-(3-hydroxytetradecanoyl)-N-acetylglucosamine => Acetate + UDP-3-O-(3-hydroxytetradecanoyl)-D-glucosamine in the cytosol. UDP-3-O-acetylglucosamine deacetylase (EC 3.5.1.108), encoded by WP_013639515.1.
- (R)-3-Hydroxytetradecanoyl-[acyl-carrier protein] + UDP-3-O-(3-hydroxytetradecanoyl)-D-glucosamine => Acyl carrier protein + H+ + UDP-2,3-bis(3-hydroxytetradecanoyl)glucosamine in the cytosol. UDP-3-O-(3-hydroxymyristoyl)glucosamine acyltransferase (EC 2.3.1.191), encoded by WP_013640827.1.
- 2,3-Bis(3-hydroxytetradecanoyl)-beta-D-glucosaminyl 1-phosphate + UDP-2,3-bis(3-hydroxytetradecanoyl)glucosamine => H+ + Lipid A Disaccharide + UDP in the cytosol. Lipid A disaccaride synthase (EC 2.4.1.182), encoded by WP_013639137.1.
- ATP + Lipid A Disaccharide => ADP + H+ + 2,3,2'3'-Tetrakis(beta-hydroxymyristoyl)-D-glucosaminyl-1,6-beta-D-glucosamine 1,4'-bisphosphate in the cytosol. Tetraacyldisaccharide 4'kinase (EC 2.7.1.130), encoded by WP_013639862.1.
- H2O + UDP-2,3-bis(3-hydroxytetradecanoyl)glucosamine => 2 H+ + 2,3-Bis(3-hydroxytetradecanoyl)-beta-D-glucosaminyl 1-phosphate + UMP in the cytosol. UDP-sugar hydrolase (EC 3.6.1.54), no gene assigned.
- KDO(2)-lipid IV(A) with laurate + Myristoyl-ACP (n-C14:0ACP) => Acyl carrier protein + KDO(2)-lipid (A) in the cytosol. Endotoxin Synthesis (myristoyl transferase) (EC 2.3.1.243), no gene assigned.
- ADP-L-glycero-D-manno-heptose + KDO(2)-lipid (A) => ADP + H+ + Heptosyl-kdo2-lipidA in the cytosol. Heptosyltransferase I (LPS core synthesis) (EC 2.4), no gene assigned.
- ADP-L-glycero-D-manno-heptose + Heptosyl-kdo2-lipidA => ADP + H+ + Heptosyl-heptosyl-kdo2-lipidA in the cytosol. Heptosyltransferase II (LPS core synthesis) (EC 2), encoded by WP_013639285.1.
- Heptosyl-heptosyl-kdo2-lipidA + UDPglucose => H+ + UDP + Glucosyl-heptosyl-heptosyl-kdo2-lipidA in the cytosol. Glucosyltransferase (LPS core synthesis) (glucosyl-(1->4Hep1)-heptosyl-(1->3)-heptosyl-(1->5)-kdo2-lipidA), no gene assigned.
- ADP-L-glycero-D-manno-heptose + Glucosyl-heptosyl-heptosyl-kdo2-lipidA => ADP + H+ + Heptosyl-glucosyl-heptosyl-heptosyl-kdo2-lipidA in the cytosol. Heptosyltransferase (LPS core synthesis) (heptosyl-(1->3Hep2)-glucosyl-(1->4Hep1)-heptosyl-(1->3)-heptosyl-(1->5)-kdo2-lipidA), no gene assigned.
- ATP [cytosol] + H2O [cytosol] + Heptosyl-glucosyl-heptosyl-heptosyl-kdo2-lipidA [cytosol] => ADP [cytosol] + H+ [cytosol] + Phosphate [cytosol] + Heptosyl-glucosyl-heptosyl-heptosyl-kdo2-lipidA [periplasm]. Geobacter metallireucens modelified lipid A transport via ABC system (periplasm), encoded by WP_007424207.1.
- Undecaprenyl phosphate-4-amino-4-deoxy-L-arabinose + Heptosyl-glucosyl-heptosyl-heptosyl-kdo2-lipidA => Undecaprenyl phosphate + 4-Amino-4-deoxy-L-arabinose modified core oligosaccharide lipid A (G. metallireducens, variant 1) in the periplasm. 4-amino-4-deoxy-L-arabinotransferase (LPS lipid A modification, periplasmic face of membrane)), no gene assigned.
- ATP [cytosol] + H2O [cytosol] + 4-Amino-4-deoxy-L-arabinose modified core oligosaccharide lipid A (G. metallireducens, variant 1) [periplasm] => ADP [cytosol] + H+ [cytosol] + Phosphate [cytosol] + 4-Amino-4-deoxy-L-arabinose modified core oligosaccharide lipid A (G. metallireducens, variant 1) [extracellular space]. G. metallireducens core lipid A transport via ABC system (periplasm to extracellular), no gene assigned.
- Undecaprenyl phosphate [periplasm] => Undecaprenyl phosphate [cytosol]. Undecaprenyl phosphate transport (cytoplasm to periplasm), no gene assigned.
- ATP + Heptosyl-heptosyl-kdo2-lipidA => ADP + H+ + Phospho-heptosyl-heptosyl-kdo2-lipidA in the cytosol. LPS heptose kinase I (LPS core synthesis), no gene assigned.
- ADP-L-glycero-D-manno-heptose + Phospho-heptosyl-heptosyl-kdo2-lipidA => ADP + H+ + Heptosyl-phospho-heptosyl-heptosyl-kdo2-lipidA in the cytosol. Heptosyltransferase III (LPS core synthesis), no gene assigned.
- ATP + Heptosyl-phospho-heptosyl-heptosyl-kdo2-lipidA => ADP + H+ + Phospho-heptosyl-phospho-heptosyl-heptosyl-kdo2-lipidA in the cytosol. LPS heptose kinase II (LPS core synthesis), no gene assigned.
- CMP-3-deoxy-D-manno-octulosonate + Phospho-heptosyl-phospho-heptosyl-heptosyl-kdo2-lipidA => CMP + H+ + Kdo-phospho-heptosyl-phospho-heptosyl-heptosyl-kdo2-lipidA in the cytosol. 3-deoxy-D-manno-octulosonic acid transferase III (LPS core biosynthesis), no gene assigned.
- DTDP-L-rhamnose + Kdo-phospho-heptosyl-phospho-heptosyl-heptosyl-kdo2-lipidA => DTDP + H+ + Inner core oligosaccharide lipid A (E coli) in the cytosol. Rhamnosyltransferase I (LPS core biosynthesis), no gene assigned.
- Inner core oligosaccharide lipid A (E coli) + UDPglucose => Glucosyl-inner core oligosaccharide lipid A + H+ + UDP in the cytosol. Glucosyltransferase I (LPS core synthesis), encoded by WP_013639884.1.
- Glucosyl-inner core oligosaccharide lipid A + UDPglucose => Galactosyl-glucosyl-inner core oligosaccharide lipid A + H+ + UDP in the cytosol. Galactosyltransferase I (LPS core synthesis), no gene assigned.
- Galactosyl-glucosyl-inner core oligosaccharide lipid A + UDPglucose => Glucosyl-galactosyl-glucosyl-inner core oligosaccharide lipid A + H+ + UDP in the cytosol. Glucosyltransferase II (LPS core synthesis), no gene assigned.
- Glucosyl-galactosyl-glucosyl-inner core oligosaccharide lipid A + UDPglucose => Glucosyl-glucosyl-galactosyl-glucosyl-inner core oligosaccharide lipid A + H+ + UDP in the cytosol. Glucosyltransferase III (LPS core synthesis), encoded by WP_007423379.1.
- ADP-L-glycero-D-manno-heptose + Glucosyl-glucosyl-galactosyl-glucosyl-inner core oligosaccharide lipid A => ADP + Core oligosaccharide lipid A + H+ in the cytosol. Heptosyltransferase IV (LPS core synthesis) (EC 2.4.1.56), no gene assigned.
- ATP [cytosol] + Core oligosaccharide lipid A [cytosol] + H2O [cytosol] => ADP [cytosol] + H+ [cytosol] + Phosphate [cytosol] + Core oligosaccharide lipid A [periplasm]. Core oligosaccharide lipid A transport via ABC system (periplasm), encoded by WP_007424207.1 or WP_013639254.1.
- Core oligosaccharide lipid A [periplasm] => Core oligosaccharide lipid A [extracellular space]. Core oligosaccharide lipid A transport via vector (periplasm to extracellular), no gene assigned.
- Sedoheptulose 7-phosphate => D-Glycero-D-manno-heptose 7-phosphate in the cytosol. Sedoheptulose 7-phosphate isomerase (EC 5.3.1.28), encoded by WP_007422999.1.
- ATP + D-Glycero-D-manno-heptose 7-phosphate => ADP + D-Glycero-D-manno-heptose 1,7-bisphosphate + H+ in the cytosol. D-glycero-D-manno-heptose 7-phosphate kinase, encoded by WP_013639356.1.
- D-Glycero-D-manno-heptose 1,7-bisphosphate + H2O => D-Glycero-D-manno-heptose 1-phosphate + Phosphate in the cytosol. D-glycero-D-manno-heptose 1,7-bisphosphate phosphatase, no gene assigned.
- ATP + D-Glycero-D-manno-heptose 1-phosphate + H+ => ADP-D-glycero-D-manno-heptose + Diphosphate in the cytosol. D-glycero-D-manno-hepose 1-phosphate adenyltransferase (EC 2.7.7.70), encoded by WP_013639356.1.
- ADP-D-glycero-D-manno-heptose => ADP-L-glycero-D-manno-heptose in the cytosol. ADP-D-glycero-D-manno-heptose epimerase (EC 5.1.3.20), encoded by WP_007422303.1.
- NAD+ + UDP-D-glucuronate => CO2 + NADH + UDP-4-keto-pyranose in the cytosol. UDP-glucuronate C-4'' decarboxylase (EC 1.1.1.305), no gene assigned.
- L-Glutamate + UDP-4-keto-pyranose <=> 2-Oxoglutarate + Uridine 5''-diphospho-{beta}-4-deoxy-4-amino-L-arabinose in the cytosol. UDP-4''-ketopentose:UDP-4-amino-4-deoxy-L-arabinose aminotransferase (EC 2.6.1.87), no gene assigned.
- Undecaprenyl phosphate-4-amino-4-deoxy-L-arabinose [cytosol] => Undecaprenyl phosphate-4-amino-4-deoxy-L-arabinose [periplasm]. Transport (cytoplasm to periplasm), no gene assigned.

Genes: WP_007422303.1, WP_007424207.1, WP_013639254.1, WP_007423147.1, WP_013639884.1, WP_007423379.1, WP_013639356.1, WP_013639285.1, WP_007423153.1, WP_007424661.1, WP_013639137.1, WP_013639861.1, WP_007422999.1, WP_013639862.1, WP_013640827.1, WP_007423397.1, WP_007422686.1, WP_013639515.1

Subsystem: Lipopolysaccharide Biosynthesis / Recycling